# Protein biosynthesis > organelle machinery > mitochondrial ribosome > mitochondrial ribosome-associated proteins

Organism: Ceratophyllum demersum
Source: MapMan bin assignment (PLAZA 5.0)

Protein biosynthesis > organelle machinery > mitochondrial ribosome > mitochondrial ribosome-associated proteins > regulatory protein (PNM1) (1):
CDE10G0094

Protein biosynthesis > organelle machinery > mitochondrial ribosome > mitochondrial ribosome-associated proteins > regulatory protein (PPR336) (1):
- CDE01G0633

Protein biosynthesis > organelle machinery > mitochondrial ribosome > mitochondrial ribosome-associated proteins > ribosome biogenesis GTPase (SIN2) (1):
- CDE09G0898

Identifier: 17.7.1.3
Parent bin: Protein biosynthesis > organelle machinery > mitochondrial ribosome
Child terms with annotated genes: Protein biosynthesis > organelle machinery > mitochondrial ribosome > mitochondrial ribosome-associated proteins > regulatory protein (PNM1) (1); Protein biosynthesis > organelle machinery > mitochondrial ribosome > mitochondrial ribosome-associated proteins > regulatory protein (PPR336) (1); Protein biosynthesis > organelle machinery > mitochondrial ribosome > mitochondrial ribosome-associated proteins > ribosome biogenesis GTPase (SIN2) (1)
